A KEGG organism pathway
Organism: Numida meleagris (helmeted guineafowl) (Eukaryotes > Animals > Birds > Galliformes)
Genes are placed on KEGG's reference pathway by orthology. The organism may not use every step.

Interactions and regulation (reference wiring, genes placed by orthology)
- CBLIF binds Cyanocobalamin/Methylcobalamin/Cobamide coenzyme.
- TCN2 binds Cyanocobalamin/Methylcobalamin/Cobamide coenzyme.
- TCN2 dissociates from Cyanocobalamin/Methylcobalamin/Cobamide coenzyme.
- Hydroxocobalamin/Cyanocobalamin/Methylcobalamin activates MMACHC by binding.

Genes
- CBLIF (110400837): gastric intrinsic factor isoform X1 [K14615]
- TCN2 (110406388): transcobalamin-2 isoform X1 [K14619]
- LMBRD1 (110395859): probable lysosomal cobalamin transporter isoform X1 [K14617]
- ABCD4 (110401381): ATP-binding cassette sub-family [K05678; EC 7.6.2.8]
- member: 2 [K05678; EC 7.6.2.8]
- (ALD),: member 2 [EC:7.6.2.4]
- MMACHC (110402950): methylmalonic aciduria and homocystinuria type [K14618; EC 1.16.1.6, 2.5.1.151]

The pathway described above: Cobalamin transport and metabolism - Numida meleagris (helmeted guineafowl)
KEGG pathway nmel04980
Class: Organismal Systems > Digestive system
